MapMan bin: Protein biosynthesis > translation initiation > Pre-Initiation Complex (PIC) module > eIF3 mRNA-to-PIC binding complex > component eIF3d
Species: Davidia involucrata
Database: MapMan bin assignment (PLAZA 5.0)
Identifier: 17.4.1.3.4
Parent bin: Protein biosynthesis > translation initiation > Pre-Initiation Complex (PIC) module > eIF3 mRNA-to-PIC binding complex

Genes assigned to this bin (2):
- Dinv17321
- Dinv40570
